EMBL GEMs Dinoroseobacter shibae DFL 12 DSM 16493: Methylglyoxal Metabolism
Organism: Dinoroseobacter shibae DFL 12 DSM 16493
5 reactions and 7 genes.
The model file names no subsystems; reactions are grouped by the subsystem or pathway that their identifiers have in BiGG, VMH, KEGG or MetaCyc, so a group may be only a fragment of its pathway.

1. Lacaldehyde reductase (R-propane-1,2-diol forming) (LCARR), EC 1.1.1.77
   H+ + D-Lactaldehyde + NADH <=> (R)-Propane-1,2-diol + NAD+  (cytosol)

2. Methylglyoxal synthase (MGSA), EC 4.2.3.3
   Dihydroxyacetone phosphate => Methylglyoxal + Phosphate  (cytosol)
   Genes: none (spontaneous)

3. Aldose reductase (methylglyoxal) (ALR2), EC 1.1.1.-
   H+ + Methylglyoxal + NADPH => Acetol + NADP+  (cytosol)
   Genes: WP_012177202.1 or WP_012177217.1 or WP_012178655.1 or WP_012179484.1

4. Lactoylglutathione lyase (LGTHL), EC 4.4.1.5
   Reduced glutathione + Methylglyoxal => (R)-S-Lactoylglutathione  (cytosol)
   Genes: WP_012177444.1 or WP_012178740.1

5. Hydroxyacylglutathione hydrolase (GLYOX), EC 3.1.2.6
   H2O + (R)-S-Lactoylglutathione => Reduced glutathione + H+ + D-Lactate  (cytosol)
   Genes: WP_012179178.1

Genes: WP_012177202.1, WP_012177217.1, WP_012178655.1, WP_012179484.1, WP_012179178.1, WP_012177444.1, WP_012178740.1